Path2Models BMID000000140528: Purine metabolism
Organism: Drosophila erecta
92 reactions and 122 genes.
The model assigns no subsystems; reactions are grouped by the KEGG pathway of their KEGG reaction, so a group may be only a fragment of its pathway. Arrows are two-way because the pipeline did not curate directions.

1. ATP:pyruvate 2-O-phosphotransferase, EC 2.7.1.40
   pyruvate + ATP ⇌ H(+) + ADP + phosphoenolpyruvate  (intracellular)
   Genes: LOC6555199 or LOC6555198 or LOC6543611 or LOC6543989 or LOC6552813 or LOC6542387 or awd or LOC6554970 or nmdyn-D7 or nmdyn-D6

2. GTP:pyruvate 2-O-phosphotransferase, EC 2.7.1.40
   H(+) + pyruvate + GTP ⇌ H(+) + GDP(2-) + phosphoenolpyruvate  (intracellular)
   Genes: LOC6555199 or LOC6555198 or LOC6543611 or LOC6543989 or LOC6552813 or LOC6542387 or awd or LOC6554970 or nmdyn-D7 or nmdyn-D6

3. 2'-Deoxyguanosine 5'-diphosphate:oxidized-thioredoxin 2'-oxidoreductase, EC 1.17.4.1
   thioredoxin + GDP(2-) ⇌ thioredoxin disulfide + H2O + dGDP  (intracellular)
   Genes: RnrS or RnrL

4. ATP:dGMP phosphotransferase, EC 2.7.4.12, 2.7.4.8
   dGDP + ADP ⇌ ATP + dGMP(2-)  (intracellular)
   Genes: LOC6543546

5. 2'-Deoxyguanosine 5'-monophosphate phosphohydrolase, EC 3.1.3.2, 3.1.3.31, 3.1.3.5, 3.1.3.6, 3.6.1.11
   H2O + dGMP(2-) ⇌ 2'-deoxyguanosine + phosphate  (intracellular)
   Genes: Nt5b or LOC6551668 or veil or LOC6548189 or cN-IIIB

6. Deoxyguanosine:orthophosphate ribosyltransferase, EC 2.4.2.1, 2.4.2.4
   guanine + 2-deoxy-alpha-D-ribose 1-phosphate(2-) ⇌ 2'-deoxyguanosine + phosphate  (intracellular)
   Genes: LOC6546500 or LOC6547895

7. ATP:deoxyguanosine 5'-phosphotransferase, EC 2.7.1.113, 2.7.1.74
   H(+) + dGMP(2-) + ADP ⇌ ATP + 2'-deoxyguanosine  (intracellular)
   Genes: Nt5b or LOC6551668 or veil or LOC6548189 or cN-IIIB

8. 2'-Deoxyguanosine 5'-triphosphate diphosphohydrolase, EC 3.5.4.25, 3.6.1.-, 3.6.1.19, 3.6.1.23, 3.6.1.55, 3.6.1.56
   H2O + dGTP(3-) ⇌ H(+) + diphosphate(3-) + dGMP(2-)  (intracellular)
   Genes: LOC6540873

9. 5-phosphoribosylamine:diphosphate phospho-alpha-D-ribosyltransferase (glutamate-amidating), EC 2.4.2.14
   H2O + L-glutamine zwitterion + 5-phosphoribosyl diphosphate ⇌ diphosphate(3-) + 5-phosphonato-D-ribosylaminium(1-) + L-glutamate  (intracellular)
   Genes: LOC6544722 or LOC6553430

10. Xanthosine-5'-phosphate:L-glutamine amido-ligase (AMP-forming), EC 6.3.4.1, 6.3.5.2
   H2O + 5'-xanthylate(2-) + ATP + L-glutamine zwitterion ⇌ 2 H(+) + diphosphate(3-) + GMP(3-) + AMP + L-glutamate  (intracellular)
   Genes: bur

11. 5'-Phosphoribosylformylglycinamide:L-glutamine amido-ligase (ADP-forming), EC 6.3.5.3
   H2O + ATP + L-glutamine zwitterion + N(2)-formyl-N(1)-(5-phospho-D-ribosyl)glycinamide(2-) ⇌ H(+) + 2-(Formamido)-N1-(5-prime-phosphoribosyl)acetamidine + ADP + L-glutamate + phosphate  (intracellular)
   Genes: Pfas

12. 2-(Formamido)-N1-(5-phosphoribosyl)acetamidine cyclo-ligase (ADP-forming), EC 6.3.3.1
   H(+) + ATP + 2-(Formamido)-N1-(5-prime-phosphoribosyl)acetamidine ⇌ H(+) + 5-amino-1-(5-phosphonato-D-ribosyl)imidazol-3-ium + ADP + phosphate  (intracellular)
   Genes: Gart

13. 1-(5-phospho-D-ribosyl)-5-amino-4-imidazolecarboxylate carboxy-lyase, EC 4.1.1.21
   2 H(+) + 5-amino-1-(5-phosphonato-D-ribosyl)imidazole-4-carboxylate ⇌ CO(2) + 5-amino-1-(5-phosphonato-D-ribosyl)imidazol-3-ium  (intracellular)
   Genes: Paics

14. Xanthosine-5'-phosphate:ammonia ligase (AMP-forming), EC 6.3.4.1, 6.3.5.2
   2 H(+) + diphosphate(3-) + GMP(3-) + AMP ⇌ NH4(+) + 5'-xanthylate(2-) + ATP  (intracellular)
   Genes: bur

15. AMP aminohydrolase, EC 3.5.4.17, 3.5.4.6
   H(+) + AMP + H2O ⇌ IMP(2-) + NH4(+)  (intracellular)
   Genes: LOC6550858

16. IMP:L-aspartate ligase (GDP-forming), EC 6.3.4.4
   H(+) + IMP(2-) + L-aspartate(1-) + GTP ⇌ 2 H(+) + GDP(2-) + N(6)-(1,2-dicarboxylatoethyl)-AMP(4-) + phosphate  (intracellular)
   Genes: Adss

17. N6-(1,2-dicarboxyethyl)AMP AMP-lyase (fumarate-forming), EC 4.3.2.2
   AMP + fumarate(2-) ⇌ N(6)-(1,2-dicarboxylatoethyl)-AMP(4-)  (intracellular)
   Genes: Adsl

18. GDP phosphohydrolase, EC 3.6.1.42, 3.6.1.5, 3.6.1.6
   H2O + GDP(2-) ⇌ H(+) + GMP(3-) + phosphate  (intracellular)
   Genes: LOC6553859 or NTPase

19. Guanosine 5'-monophosphate phosphohydrolase, EC 3.1.3.1, 3.1.3.2, 3.1.3.25, 3.1.3.31, 3.1.3.5, 3.1.3.6, 3.6.1.11
   guanosine + phosphate ⇌ GMP(3-) + H2O  (intracellular)
   Genes: Nt5b or LOC6551668 or veil or LOC6548189 or cN-IIIB

20. ATP:GMP phosphotransferase, EC 2.7.4.8
   H(+) + GMP(3-) + ATP ⇌ GDP(2-) + ADP  (intracellular)
   Genes: LOC6543546

21. guanosine-3',5'-bis(diphosphate) 3'-diphosphohydrolase, EC 3.1.7.2
   H(+) + guanosine 3',5'-bis(diphosphate) + H2O ⇌ diphosphate(3-) + GDP(2-)  (intracellular)
   Genes: Mesh1

22. polyribonucleotide:phosphate guanylyltransferase, EC 2.7.7.8
   A 3'-phosphopolynucleotide + phosphate ⇌ GDP(2-) + A 3'-phosphopolynucleotide  (intracellular)
   Genes: PNPase

23. polyribonucleotide:phosphate adenylyltransferase, EC 2.7.7.8
   A 3'-phosphopolynucleotide + phosphate ⇌ A 3'-phosphopolynucleotide + ADP  (intracellular)
   Genes: PNPase

24. ATP:polynucleotide adenylyltransferase, EC 2.7.7.19, 2.7.7.48, 2.7.7.6
   ATP + A 3'-phosphopolynucleotide ⇌ diphosphate(3-) + A 3'-phosphopolynucleotide  (intracellular)
   Genes: Dere_GG11044 or Rpb10 or Polr3F or RpII18 or Polr3H or RpIIIC53 or Polr3G or Polr3E or Rpb8 or Polr1E or Dere_GG16596 or RpII140 or RpII15 or Polr3A or RpII215 or Polr3C or RpIII128 or Rpb7 or Polr3K or l(2)37Cg or Rpb11 or Rpb12 or RpI1 or RpI12 or Rpb5 or Polr1F or RpII33 or Dere_GG23888 or RpI135 or Polr1C

25. GTP:RNA guanylyltransferase (DNA-directed), EC 2.7.7.48, 2.7.7.6
   A 3'-phosphopolynucleotide + GTP ⇌ diphosphate(3-) + A 3'-phosphopolynucleotide  (intracellular)
   Genes: Dere_GG11044 or Rpb10 or Polr3F or RpII18 or Polr3H or RpIIIC53 or Polr3G or Polr3E or Rpb8 or Polr1E or Dere_GG16596 or RpII140 or RpII15 or Polr3A or RpII215 or Polr3C or RpIII128 or Rpb7 or Polr3K or l(2)37Cg or Rpb11 or Rpb12 or RpI1 or RpI12 or Rpb5 or Polr1F or RpII33 or Dere_GG23888 or RpI135 or Polr1C

26. ATP diphosphate-lyase (cyclizing; 3',5'-cyclic-AMP-forming), EC 4.6.1.1
   ATP ⇌ diphosphate(3-) + 3',5'-cyclic AMP(1-)  (intracellular)
   Genes: Adcy8 or Adcy2 or Ac13E or rut or Ac3

27. adenosine 3',5'-phosphate 5'-nucleotidohydrolase, EC 3.1.4.17, 3.1.4.53
   H2O + 3',5'-cyclic AMP(1-) ⇌ H(+) + AMP  (intracellular)
   Genes: Pde1c or dnc or Pde8

28. Deoxyadenosine 5'-triphosphate:DNA deoxynucleotidyltransferase (DNA-directed), EC 2.7.7.7
   diphosphate(3-) + DNA ⇌ dATP + DNA  (intracellular)
   Genes: Chrac-14 or DNApol-epsilon255 or DNApol-alpha73 or Prim2 or PolD1 or DNApol-epsilon58 or DNApol-alpha50 or DNApol-alpha180 or PolD2 or PolE4 or PolD3 or DNApol-gamma35 or tam or DNApol-zeta

29. ATP:dADP phosphotransferase, EC 2.7.4.6
   ATP + dADP ⇌ dATP + ADP  (intracellular)
   Genes: awd or LOC6554970 or nmdyn-D7 or nmdyn-D6 or LOC6555199 or LOC6555198 or LOC6543611 or LOC6543989 or LOC6552813 or LOC6542387

30. dATP:pyruvate 2-O-phosphotransferase, EC 2.7.1.40
   pyruvate + dATP ⇌ H(+) + dADP + phosphoenolpyruvate  (intracellular)
   Genes: LOC6555199 or LOC6555198 or LOC6543611 or LOC6543989 or LOC6552813 or LOC6542387 or awd or LOC6554970 or nmdyn-D7 or nmdyn-D6

31. 2'-Deoxyadenosine 5'-diphosphate:oxidized-thioredoxin 2'-oxidoreductase, EC 1.17.4.1
   thioredoxin + ADP ⇌ thioredoxin disulfide + H2O + dADP  (intracellular)
   Genes: RnrS or RnrL

32. ATP:dAMP phosphotransferase, EC 2.7.4.11, 2.7.4.3
   dADP + ADP ⇌ ATP + dAMP  (intracellular)
   Genes: Ak1 or Ak2

33. 2'-Deoxyadenosine 5'-monophosphate phosphohydrolase, EC 3.1.3.5
   H2O + dAMP ⇌ 2'-deoxyadenosine + phosphate  (intracellular)
   Genes: Nt5b or LOC6551668 or veil or LOC6548189 or cN-IIIB

34. Deoxyadenosine aminohydrolase, EC 3.5.4.17, 3.5.4.4
   H(+) + H2O + 2'-deoxyadenosine ⇌ NH4(+) + 2'-deoxyinosine  (intracellular)
   Genes: Ada or Adgf-D

35. Deoxyinosine:orthophosphate ribosyltransferase, EC 2.4.2.1, 2.4.2.4
   hypoxanthine + 2-deoxy-alpha-D-ribose 1-phosphate(2-) ⇌ phosphate + 2'-deoxyinosine  (intracellular)
   Genes: LOC6546500 or LOC6547895

36. Adenosine aminohydrolase, EC 3.5.4.4
   H(+) + H2O + adenosine ⇌ NH4(+) + inosine  (intracellular)
   Genes: Ada or Adgf-D

37. Inosine 5'-monophosphate phosphohydrolase, EC 3.1.3.1, 3.1.3.31, 3.1.3.5
   inosine + phosphate ⇌ IMP(2-) + H2O  (intracellular)
   Genes: Nt5b or LOC6551668 or veil or LOC6548189 or cN-IIIB

38. IMP:NAD+ oxidoreductase, EC 1.1.1.205
   H(+) + NADH(2-) + 5'-xanthylate(2-) ⇌ IMP(2-) + H2O + NAD(+)  (intracellular)
   Genes: ras

39. Inosine 5'-triphosphate pyrophosphohydrolase, EC 3.6.1.-, 3.6.1.19, 3.6.1.8
   H2O + ITP(3-) ⇌ H(+) + diphosphate(3-) + IMP(2-)  (intracellular)
   Genes: LOC6540873

40. IDP phosphohydrolase, EC 3.1.3.2, 3.1.3.31, 3.6.1.15, 3.6.1.42, 3.6.1.5, 3.6.1.6, 3.6.1.9, 3.6.4.9
   H2O + IDP ⇌ H(+) + IMP(2-) + phosphate  (intracellular)
   Genes: LOC6553859 or NTPase

41. IMP 1,2-hydrolase (decyclizing), EC 2.1.2.3, 3.5.4.10
   IMP(2-) + H2O ⇌ 5-formamido-1-(5-phospho-D-ribosyl)imidazole-4-carboxamide(2-)  (intracellular)
   Genes: LOC6554154

42. 10-Formyltetrahydrofolate:5'-phosphoribosyl-5-amino-4-imidazolecarboxamide formyltransferase, EC 2.1.2.3
   10-formyltetrahydrofolate(2-) + 5-amino-1-(5-phospho-D-ribosyl)imidazole-4-carboxamide(2-) ⇌ 5-formamido-1-(5-phospho-D-ribosyl)imidazole-4-carboxamide(2-) + (6S)-5,6,7,8-tetrahydrofolate  (intracellular)
   Genes: LOC6554154 or pug or Gart

43. 5-formaminoimidazole-4-carboxamide-1-beta-D-ribofuranosyl 5'-monophosphate synthetase, EC 6.3.4.-
   ATP + 5-amino-1-(5-phospho-D-ribosyl)imidazole-4-carboxamide(2-) + formate ⇌ 5-formamido-1-(5-phospho-D-ribosyl)imidazole-4-carboxamide(2-) + ADP + phosphate  (intracellular)
   Genes: LOC6554154

44. 10-Formyltetrahydrofolate:5'-phosphoribosylglycinamide formyltransferase, EC 2.1.2.2
   H(+) + N(2)-formyl-N(1)-(5-phospho-D-ribosyl)glycinamide(2-) + (6S)-5,6,7,8-tetrahydrofolate ⇌ 10-formyltetrahydrofolate(2-) + N(1)-(5-phospho-D-ribosyl)glycinamide(1-)  (intracellular)
   Genes: Gart or LOC6554154 or pug

45. 5-Phospho-D-ribosylamine:glycine ligase (ADP-forming), EC 6.3.4.13
   H(+) + N(1)-(5-phospho-D-ribosyl)glycinamide(1-) + ADP + phosphate ⇌ glycine + ATP + 5-phosphonato-D-ribosylaminium(1-)  (intracellular)
   Genes: Gart

46. AMP:diphosphate phospho-D-ribosyltransferase, EC 2.4.2.7, 2.4.2.8
   adenine + 5-phosphoribosyl diphosphate ⇌ diphosphate(3-) + AMP  (intracellular)
   Genes: Aprt

47. GTP diphosphate-lyase (cyclizing; 3',5'-cyclic-GMP-forming), EC 4.6.1.1, 4.6.1.2
   diphosphate(3-) + 3',5'-cyclic GMP(1-) ⇌ GTP  (intracellular)
   Genes: Gyc32E or Gycalpha99B or Gycbeta100B or Gyc89Da or LOC6552973 or LOC6547648 or Adcy8 or Adcy2 or Ac13E or rut or Ac3

48. Deoxyguanosine 5'-triphosphate:DNA deoxynucleotidyltransferase (DNA-directed), EC 2.7.7.7
   diphosphate(3-) + DNA ⇌ dGTP(3-) + DNA  (intracellular)
   Genes: Chrac-14 or DNApol-epsilon255 or DNApol-alpha73 or Prim2 or PolD1 or DNApol-epsilon58 or DNApol-alpha50 or DNApol-alpha180 or PolD2 or PolE4 or PolD3 or DNApol-gamma35 or tam or DNApol-zeta

49. ATP:dGDP phosphotransferase, EC 2.7.4.6
   H(+) + ATP + dGDP ⇌ dGTP(3-) + ADP  (intracellular)
   Genes: awd or LOC6554970 or nmdyn-D7 or nmdyn-D6 or LOC6555199 or LOC6555198 or LOC6543611 or LOC6543989 or LOC6552813 or LOC6542387

50. dGTP:pyruvate 2-O-phosphotransferase, EC 2.7.1.40
   pyruvate + dGTP(3-) ⇌ H(+) + dGDP + phosphoenolpyruvate  (intracellular)
   Genes: LOC6555199 or LOC6555198 or LOC6543611 or LOC6543989 or LOC6552813 or LOC6542387 or awd or LOC6554970 or nmdyn-D7 or nmdyn-D6

51. ATP:sulfate adenylyltransferase, EC 2.7.7.4
   H(+) + ATP + sulfate ⇌ diphosphate(3-) + adenosine 5'-phosphosulfate  (intracellular)
   Genes: Papss

52. ATP:adenylylsulfate 3'-phosphotransferase, EC 2.7.1.25
   H(+) + 3'-phosphoadenosine-5'-phosphosulfate + ADP ⇌ adenosine 5'-phosphosulfate + ATP  (intracellular)
   Genes: Papss or LOC6554472 or LOC6551071

53. GTP diphosphohydrolase (diphosphate-forming), EC 3.5.4.25, 3.6.1.19, 3.6.1.55, 3.6.1.8, 3.6.1.9
   H2O + GTP ⇌ H(+) + diphosphate(3-) + GMP(3-)  (intracellular)
   Genes: LOC6540873

54. Guanosine 3',5'-cyclic phosphate 5'-nucleotidohydrolase, EC 3.1.4.17, 3.1.4.35
   H2O + 3',5'-cyclic GMP(1-) ⇌ H(+) + GMP(3-)  (intracellular)
   Genes: Pde1c or dnc or LOC6551228 or LOC6552139 or Pde8 or PrBP

55. P1,P4-bis(5'-guanosyl)-tetraphosphate guanylylhydrolase, EC 3.6.1.17
   2 H(+) + GMP(3-) + GTP ⇌ P(1),P(4)-bis(5'-guanosyl) tetraphosphate(4-) + H2O  (intracellular)
   Genes: Apf

56. GMP:diphosphate 5-phospho-alpha-D-ribosyltransferase, EC 2.4.2.22, 2.4.2.7, 2.4.2.8
   guanine + 5-phosphoribosyl diphosphate ⇌ diphosphate(3-) + GMP(3-)  (intracellular)
   Genes: Aprt

57. XTP pyrophosphohydrolase, EC 3.6.1.-, 3.6.1.19
   H(+) + diphosphate(3-) + 5'-xanthylate(2-) ⇌ XTP(3-) + H2O  (intracellular)
   Genes: LOC6540873

58. P1,P4-Bis(5'-nucleosyl)-tetraphosphate nucleotidohydrolase, EC 3.6.1.17
   H2O + XppppX ⇌ H(+) + XTP(3-) + 5'-xanthylate(2-)  (intracellular)
   Genes: Apf

59. Xanthosine 5'-phosphate phosphohydrolase, EC 3.1.3.5
   H2O + 5'-xanthylate(2-) ⇌ xanthosine + phosphate  (intracellular)
   Genes: Nt5b or LOC6551668 or veil or LOC6548189 or cN-IIIB

60. Xanthosine:orthophosphate ribosyltransferase, EC 2.4.2.-, 2.4.2.1
   9H-xanthine + alpha-D-ribose 1-phosphate(2-) ⇌ xanthosine + phosphate  (intracellular)
   Genes: LOC6546500 or LOC6547895

61. 2'-Deoxyinosine-5'-triphosphate pyrophosphohydrolase, EC 3.6.1.-, 3.6.1.19
   dITP + H2O ⇌ H(+) + diphosphate(3-) + dIMP  (intracellular)
   Genes: LOC6540873

62. 1-(5'-Phosphoribosyl)-5-amino-4-imidazolecarboxamide:pyrophosphate phosphoribosyltransferase, EC 2.4.2.7
   5-phosphoribosyl diphosphate + 5-amino-4-imidazolecarboxyamide ⇌ diphosphate(3-) + 5-amino-1-(5-phospho-D-ribosyl)imidazole-4-carboxamide(2-)  (intracellular)
   Genes: Aprt

63. 1-(5'-Phosphoribosyl)-5-amino-4-(N-succinocarboxamide)-imidazole AMP-lyase, EC 4.3.2.2
   (2S)-2-[5-amino-1-(5-O-phosphonato-beta-D-ribosyl)imidazole-4-carboxamido]succinate ⇌ 5-amino-1-(5-phospho-D-ribosyl)imidazole-4-carboxamide(2-) + fumarate(2-)  (intracellular)
   Genes: Adsl

64. hypoxanthine:NAD+ oxidoreductase, EC 1.1.1.204, 1.17.1.4
   H2O + hypoxanthine + NAD(+) ⇌ H(+) + NADH(2-) + 9H-xanthine  (intracellular)
   Genes: ry or AOX2

65. xanthine:NAD+ oxidoreductase, EC 1.1.1.204, 1.17.1.4
   H(+) + NADH(2-) + 7,9-dihydro-1H-purine-2,6,8(3H)-trione ⇌ 9H-xanthine + H2O + NAD(+)  (intracellular)
   Genes: ry or AOX2

66. urate,NADH:oxygen oxidoreductase (5-hydroxyisourate forming), EC 1.14.13.113
   H(+) + NADH(2-) + dioxygen + 7,9-dihydro-1H-purine-2,6,8(3H)-trione ⇌ 5-hydroxyisouric acid + H2O + NAD(+)  (intracellular)
   Genes: Uro

67. Urate:oxygen oxidoreductase, EC 1.7.3.3
   H2O + dioxygen + 7,9-dihydro-1H-purine-2,6,8(3H)-trione ⇌ 5-hydroxyisouric acid + hydrogen peroxide  (intracellular)
   Genes: Uro

68. 5-hydroxyisourate amidohydrolase, EC 3.5.2.17
   H(+) + 5-hydroxy-2-oxo-4-ureido-2,5-dihydro-1H-imidazole-5-carboxylate ⇌ 5-hydroxyisouric acid + H2O  (intracellular)
   Genes: LOC6547209

69. Xanthine:oxygen oxidoreductase, EC 1.17.3.2
   hydrogen peroxide + 7,9-dihydro-1H-purine-2,6,8(3H)-trione ⇌ 9H-xanthine + H2O + dioxygen  (intracellular)
   Genes: ry or AOX2

70. Hypoxanthine:oxygen oxidoreductase, EC 1.17.1.4, 1.17.3.2, 1.2.3.11
   H2O + hypoxanthine + dioxygen ⇌ 9H-xanthine + hydrogen peroxide  (intracellular)
   Genes: ry or AOX2

71. Guanine aminohydrolase, EC 3.5.4.3
   H(+) + H2O + guanine ⇌ NH4(+) + 9H-xanthine  (intracellular)
   Genes: DhpD

72. inosine:phosphate alpha-D-ribosyltransferase, EC 2.4.2.1, 2.4.2.15, 2.4.2.44
   hypoxanthine + alpha-D-ribose 1-phosphate(2-) ⇌ inosine + phosphate  (intracellular)
   Genes: LOC6546500 or LOC6547895

73. Deoxyadenosine:orthophosphate ribosyltransferase, EC 2.4.2.1, 2.4.2.4
   adenine + 2-deoxy-alpha-D-ribose 1-phosphate(2-) ⇌ 2'-deoxyadenosine + phosphate  (intracellular)
   Genes: LOC6546500 or LOC6547895

74. ATP:deoxyadenosine 5'-phosphotransferase, EC 2.7.1.74, 2.7.1.76
   H(+) + dAMP + ADP ⇌ ATP + 2'-deoxyadenosine  (intracellular)
   Genes: Nt5b or LOC6551668 or veil or LOC6548189 or cN-IIIB

75. ATP:GDP phosphotransferase, EC 2.7.4.6, 2.7.4.8
   H(+) + GTP + ADP ⇌ ATP + GDP(2-)  (intracellular)
   Genes: awd or LOC6554970 or nmdyn-D7 or nmdyn-D6 or LOC6555199 or LOC6555198 or LOC6543611 or LOC6543989 or LOC6552813 or LOC6542387

76. ATP:D-ribose-5-phosphate diphosphotransferase, EC 2.7.6.1
   H(+) + AMP + 5-phosphoribosyl diphosphate ⇌ ATP + D-ribose 5-phosphate  (intracellular)
   Genes: Prps

77. D-Ribose 1,5-phosphomutase, EC 5.4.2.2, 5.4.2.7
   alpha-D-ribose 1-phosphate(2-) ⇌ D-ribose 5-phosphate  (intracellular)
   Genes: Pgm2a or Pgm1

78. ADP-ribose ribophosphohydrolase, EC 3.6.1.-, 3.6.1.13, 3.6.1.21, 3.6.1.53
   H2O + ADP-D-ribose ⇌ 2 H(+) + AMP + D-ribose 5-phosphate  (intracellular)
   Genes: LOC6544219

79. 1-(5-Phosphoribosyl)-5-amino-4-carboxyimidazole:L-aspartate ligase (ADP-forming), EC 6.3.2.6
   H(+) + (2S)-2-[5-amino-1-(5-O-phosphonato-beta-D-ribosyl)imidazole-4-carboxamido]succinate + ADP + phosphate ⇌ ATP + L-aspartate(1-) + 5-amino-1-(5-phosphonato-D-ribosyl)imidazole-4-carboxylate  (intracellular)
   Genes: Paics

80. ATP:ADP phosphatransferase, EC 2.4.2.12, 2.7.4.6, 3.6.4.10
   ATP + ADP ⇌ ATP + ADP  (intracellular)
   Genes: awd or LOC6554970 or nmdyn-D7 or nmdyn-D6 or LOC6555199 or LOC6555198 or LOC6543611 or LOC6543989 or LOC6552813 or LOC6542387

81. ATP:AMP phosphotransferase, EC 2.7.4.3
   AMP + ATP ⇌ 2 ADP  (intracellular)
   Genes: Ak1 or Ak2

82. ATP:adenosine 5'-phosphotransferase, EC 2.7.1.20, 2.7.1.74
   H(+) + AMP + ADP ⇌ adenosine + ATP  (intracellular)
   Genes: Adk3 or Adk2 or Adk1 or Nt5b or LOC6551668 or veil or LOC6548189 or cN-IIIB

83. Adenosine 5'-monophosphate phosphohydrolase, EC 3.1.3.1, 3.1.3.2, 3.1.3.31, 3.1.3.5, 3.1.3.6, 3.6.1.11, 3.6.1.5, 3.6.1.9
   adenosine + phosphate ⇌ AMP + H2O  (intracellular)
   Genes: Nt5b or LOC6551668 or veil or LOC6548189 or cN-IIIB or Adk3 or Adk2 or Adk1

84. Adenosine:phosphate alpha-D-ribosyltransferase, EC 2.4.2.1, 2.4.2.28
   adenosine + phosphate ⇌ adenine + alpha-D-ribose 1-phosphate(2-)  (intracellular)
   Genes: LOC6546500 or LOC6547895

85. Adenosine ribohydrolase, EC 3.2.2.1, 3.2.2.7, 3.2.2.8
   H2O + adenosine ⇌ adenine + beta-D-ribose  (intracellular)
   Genes: LOC6546500 or LOC6547895

86. guanosine:phosphate alpha-D-ribosyltransferase, EC 2.4.2.1, 2.4.2.15
   guanine + alpha-D-ribose 1-phosphate(2-) ⇌ guanosine + phosphate  (intracellular)
   Genes: LOC6546500 or LOC6547895

87. ATP:IDP phosphotransferase, EC 2.7.4.6
   H(+) + ATP + IDP ⇌ ITP(3-) + ADP  (intracellular)
   Genes: awd or LOC6554970 or nmdyn-D7 or nmdyn-D6

88. Allantoin amidohydrolase, EC 3.5.2.5
   H2O + Allantoin ⇌ H(+) + allantoate  (intracellular)
   Genes: LOC6550115

89. guanosine 3'-diphosphate 5'-triphosphate 5'-phosphohydrolase, EC 3.6.1.11, 3.6.1.40
   2 H(+) + guanosine 3',5'-bis(diphosphate) + phosphate ⇌ H(+) + guanosine 3'-diphosphate 5'-triphosphate + H2O  (intracellular)
   Genes: pn

90. P1,P4-bis(5'-adenosyl)-tetraphosphate adenylohydrolase, EC 3.6.1.17, 3.6.1.61
   2 H(+) + AMP + ATP ⇌ P(1),P(4)-bis(5'-adenosyl) tetraphosphate(4-) + H2O  (intracellular)
   Genes: Apf

91. ATP:dIDP phosphotransferase, EC 2.7.4.6
   dIDP + ATP ⇌ dITP + ADP  (intracellular)
   Genes: awd or LOC6554970 or nmdyn-D7 or nmdyn-D6

92. ATP phosphohydrolase, EC 3.6.3.6
   H2O + ATP ⇌ H(+) + ADP + phosphate  (intracellular)
   Genes: LOC6546230

Genes: LOC6555199, LOC6555198, LOC6543611, LOC6543989, LOC6552813, LOC6542387, awd, LOC6554970, nmdyn-D7, nmdyn-D6, Prps, Pgm2a, Pgm1, RnrS, RnrL, ry, AOX2, LOC6544722, LOC6553430, Gart, LOC6554154, pug, Adsl, Paics, PNPase, Pde1c, dnc, Pde8, Adcy8, Adcy2, Ac13E, rut, Ac3, Dere_GG11044, Rpb10, Polr3F, RpII18, Polr3H, RpIIIC53, Polr3G, Polr3E, Rpb8, Polr1E, Dere_GG16596, RpII140, RpII15, Polr3A, RpII215, Polr3C, RpIII128, Rpb7, Polr3K, l(2)37Cg, Rpb11, Rpb12, RpI1, RpI12, Rpb5, Polr1F, RpII33, Dere_GG23888, RpI135, Polr1C, Chrac-14, DNApol-epsilon255, DNApol-alpha73, Prim2, PolD1, DNApol-epsilon58, DNApol-alpha50, DNApol-alpha180, PolD2, PolE4, PolD3, DNApol-gamma35, tam, DNApol-zeta, Ak1, Ak2, Adss, LOC6550858, Nt5b, LOC6551668, veil, LOC6548189, cN-IIIB, Adk3, Adk2, Adk1, Aprt, Ada, Adgf-D, LOC6546500, LOC6547895, ras, bur, LOC6553859, NTPase, LOC6543546, DhpD, LOC6550115, Uro, LOC6547209, Mesh1, pn, Gyc32E, Gycalpha99B, Gycbeta100B, Gyc89Da, LOC6552973, LOC6547648, LOC6551228, LOC6552139, PrBP, Papss, LOC6554472, LOC6551071, Pfas, LOC6540873, Apf, LOC6544219, LOC6546230